# Staphylococcus argenteus XNO106

Carbohydrate-active enzymes of this genome, by CAZy family (locus or protein name [GenBank protein]).
Taxonomy ID: 985002
Lineage: cellular organisms; Bacteria; Bacillati; Bacillota; Bacilli; Caryophanales; Staphylococcaceae; Staphylococcus
Glycoside Hydrolases (GH) in 13 proteins; GlycosylTransferases (GT) in 20 proteins; Polysaccharide Lyases (PL) in 1 proteins; Carbohydrate Esterases (CE) in 2 proteins; Carbohydrate-Binding Modules (CBM) in 5 proteins

GH1 (2): CKO49_10715 (LacG) [ATZ87873.1]; CKO49_01110 [ATZ86164.1]
GH13 (2): CKO49_07400 [ATZ87301.1]; CKO49_02145 (TreC) [ATZ86352.1]
GH32 (1): CKO49_09905 [ATZ87732.1]
GH73 (5): CKO49_08700 [ATZ87543.1]; CKO49_05090 [ATZ86866.1]; CKO49_13105 [ATZ88306.1]; CKO49_11295 [ATZ88445.1]; CKO49_04380 [ATZ86736.1]
GH170 (1): CKO49_00770 [ATZ88383.1]
GHnc (2): CKO49_10220 [ATZ87784.1]; CKO49_12670 [ATZ88225.1]
GT2 (4): CKO49_03465 [ATZ86579.1]; CKO49_03135 [ATZ86514.1]; CKO49_01070 [ATZ86157.1]; CKO49_13240 (PgaC) [ATZ88331.1]
GT4 (7): CKO49_00615 [ATZ86075.1]; CKO49_00465 [ATZ86048.1]; CKO49_07150 (BshA) [ATZ87256.1]; CKO49_04995 [ATZ86849.1]; CKO49_02700 [ATZ86437.1]; CKO49_02705 [ATZ86438.1]; CKO49_13125 (GtfA) [ATZ88310.1]
GT8 (1): CKO49_13120 (GtfB) [ATZ88309.1]
GT26 (1): CKO49_03115 [ATZ86510.1]
GT28 (2): CKO49_04885 [ATZ86832.1]; CKO49_06950 [ATZ87221.1]
GT51 (3): CKO49_08470 [ATZ87502.1]; CKO49_07110 [ATZ87250.1]; CKO49_09380 [ATZ87631.1]
GT119 (2): CKO49_05385 [ATZ86925.1]; CKO49_10160 [ATZ87773.1]
PL8 (1): CKO49_10795 [ATZ87887.1]
CE4 (1): CKO49_13250 (IcaB) [ATZ88333.1]
CE9 (1): CKO49_03450 (NagA) [ATZ86576.1]
CBM50 (3): CKO49_00365 (SpA) [ATZ86028.1]; CKO49_03725 [ATZ86630.1]; CKO49_07265 [ATZ87275.1]
CBM50+CBM50 (1): CKO49_03260 [ATZ86539.1]
CBM50+CBM50+CBM50 (1): CKO49_02090 [ATZ86342.1]